Triacylglycerol biosynthesis in Salix brachista

Class: Glycerolipid metabolism. Proteins placed by automatic annotation (unreviewed entries).

Member: diacylglycerol O-acyltransferase (EC 2.3.1.20). Genes: DKX38_029517 (A0A5N5IZI2)
  an acyl-CoA + a 1,2-diacyl-sn-glycerol = a triacyl-sn-glycerol + CoA [RHEA:10868]
Member: diacylglycerol O-acyltransferase (EC 2.3.1.20); long-chain-alcohol O-fatty-acyltransferase (EC 2.3.1.75). Genes: DKX38_029519 (A0A5N5IZY1), DKX38_029518 (A0A5N5J2U8), DKX38_026429 (A0A5N5J9P6), DKX38_026430 (A0A5N5JAI3), DKX38_026432 (A0A5N5JDF7), DKX38_026428 (A0A5N5JDQ0), DKX38_025070 (A0A5N5JN01), DKX38_025069 (A0A5N5JTG0), DKX38_024336 (A0A5N5JYW0), DKX38_018299 (A0A5N5KMN5), DKX38_011916 (A0A5N5M0B7), DKX38_011968 (A0A5N5M0N5), DKX38_011917 (A0A5N5M2P3)
  an acyl-CoA + a 1,2-diacyl-sn-glycerol = a triacyl-sn-glycerol + CoA [RHEA:10868]
  a long chain fatty alcohol + a fatty acyl-CoA = a long-chain alcohol wax ester + CoA [RHEA:38443]
Other members. Genes: DKX38_028099 (A0A5N5J9W9), DKX38_009866 (A0A5N5MBJ1)
